Organism: Sulfuritalea hydrogenivorans sk43H. Proteins placed by automatic annotation (unreviewed entries).

Sub-pathway: L-tryptophan from chorismate
Step 1 of 5: anthranilate synthase (EC 4.1.3.27). Genes: trpE (SUTH_02879, W0SLJ9)
  chorismate + L-glutamine = anthranilate + pyruvate + L-glutamate + H(+) [RHEA:21732]
Step 2 of 5: anthranilate phosphoribosyltransferase (EC 2.4.2.18). Genes: trpD (SUTH_02881, W0SI91)
  N-(5-phospho-beta-D-ribosyl)anthranilate + diphosphate = 5-phospho-alpha-D-ribose 1-diphosphate + anthranilate [RHEA:11768]
Step 3 of 5: phosphoribosylanthranilate isomerase (EC 5.3.1.24). Genes: trpF (SUTH_01303, W0SH83)
  N-(5-phospho-beta-D-ribosyl)anthranilate = 1-(2-carboxyphenylamino)-1-deoxy-D-ribulose 5-phosphate [RHEA:21540]
Step 4 of 5: indole-3-glycerol-phosphate synthase (EC 4.1.1.48). Genes: trpC (SUTH_02882, W0SJ12)
  1-(2-carboxyphenylamino)-1-deoxy-D-ribulose 5-phosphate + H(+) = (1S,2R)-1-C-(indol-3-yl)glycerol 3-phosphate + CO2 + H2O [RHEA:23476]
Step 5 of 5: tryptophan synthase (EC 4.2.1.20). Genes: trpB (SUTH_01304, W0SD05), trpB (SUTH_00033, W0SDP3), trpA (SUTH_01305, W0SEA1)
  (1S,2R)-1-C-(indol-3-yl)glycerol 3-phosphate + L-serine = D-glyceraldehyde 3-phosphate + L-tryptophan + H2O [RHEA:10532]

Pathway: L-tryptophan biosynthesis (amino-acid biosynthesis) in Sulfuritalea hydrogenivorans sk43H.
